Glycine biosynthesis in Algicella marina

Class: Amino-acid biosynthesis. Proteins placed by automatic annotation (unreviewed entries).

Sub-pathway: glycine from L-serine
Step 1 of 1: glycine hydroxymethyltransferase (EC 2.1.2.1). Genes: glyA (GO499_10445, A0A6P1T178)
  (6R)-5,10-methylene-5,6,7,8-tetrahydrofolate + glycine + H2O = (6S)-5,6,7,8-tetrahydrofolate + L-serine [RHEA:15481]
